One subsystem of ecModel (Yeast-Species-GEMs, ec_Lachancea_fermentati_GEM), a genome-scale metabolic model of Lachancea fermentati: 226 reactions and 20 genes (part 2 of 2).

reaction | equation | compartment | EC | gene rule | PMID
PI 3-P phosphatase (1-18:0, 2-18:1), cytoplasm | H2O + 1-phosphatidyl-1D-myo-inositol 3-phosphate (1-18:0, 2-18:1) -> phosphate + 1-phosphatidyl-1D-myo-inositol (1-18:0, 2-18:1) | cytoplasm | 3.1.3.-, 3.1.3.36, 3.1.3.64 | YMR1 [A0A1G4MIP0_LACFM] or INP52 [A0A1G4MHU3_LACFM] or INP53 [YOR109W] | -
PI 3,5-P2 phosphatase (1-18:1, 2-18:1), cytoplasm | H2O + 1-phosphatidyl-1D-myo-inositol 3,5-bisphosphate (1-18:1, 2-18:1) -> phosphate + 1-phosphatidyl-1D-myo-inositol 3-phosphate (1-18:1, 2-18:1) | cytoplasm | 3.1.3.-, 3.1.3.36 | INP52 [A0A1G4MHU3_LACFM] or INP53 [YOR109W] | -
PI 3-P phosphatase (1-18:1, 2-18:1), cytoplasm | H2O + 1-phosphatidyl-1D-myo-inositol 3-phosphate (1-18:1, 2-18:1) -> phosphate + 1-phosphatidyl-1D-myo-inositol (1-18:1, 2-18:1) | cytoplasm | 3.1.3.-, 3.1.3.36, 3.1.3.64 | YMR1 [A0A1G4MIP0_LACFM] or INP52 [A0A1G4MHU3_LACFM] or INP53 [YOR109W] | -
PI 4,5-P2 phosphatase (1-16:0, 2-16:1), cytoplasm | H2O + 1-phosphatidyl-1D-myo-inositol 4,5-bisphosphate (1-16:0, 2-16:1) -> phosphate + 1-phosphatidyl-1D-myo-inositol 4-phosphate (1-16:0, 2-16:1) | cytoplasm | 3.1.3.-, 3.1.3.36 | INP51 [YIL002C] or INP52 [A0A1G4MHU3_LACFM] or INP53 [YOR109W] | -
PI 4-P phosphatase (1-16:0, 2-16:1), cytoplasm | H2O + 1-phosphatidyl-1D-myo-inositol 4-phosphate (1-16:0, 2-16:1) -> phosphate + 1-phosphatidyl-1D-myo-inositol (1-16:0, 2-16:1) | cytoplasm | 3.1.3.-, 3.1.3.36 | INP52 [A0A1G4MHU3_LACFM] or INP53 [YOR109W] | -
PI 4,5-P2 phosphatase (1-16:1, 2-16:1), cytoplasm | H2O + 1-phosphatidyl-1D-myo-inositol 4,5-bisphosphate (1-16:1, 2-16:1) -> phosphate + 1-phosphatidyl-1D-myo-inositol 4-phosphate (1-16:1, 2-16:1) | cytoplasm | 3.1.3.-, 3.1.3.36 | INP51 [YIL002C] or INP52 [A0A1G4MHU3_LACFM] or INP53 [YOR109W] | -
PI 4-P phosphatase (1-16:1, 2-16:1), cytoplasm | H2O + 1-phosphatidyl-1D-myo-inositol 4-phosphate (1-16:1, 2-16:1) -> phosphate + 1-phosphatidyl-1D-myo-inositol (1-16:1, 2-16:1) | cytoplasm | 3.1.3.-, 3.1.3.36 | INP52 [A0A1G4MHU3_LACFM] or INP53 [YOR109W] | -
PI 4,5-P2 phosphatase (1-18:0, 2-16:1), cytoplasm | H2O + 1-phosphatidyl-1D-myo-inositol 4,5-bisphosphate (1-18:0, 2-16:1) -> phosphate + 1-phosphatidyl-1D-myo-inositol 4-phosphate (1-18:0, 2-16:1) | cytoplasm | 3.1.3.-, 3.1.3.36 | INP51 [YIL002C] or INP52 [A0A1G4MHU3_LACFM] or INP53 [YOR109W] | -
PI 4-P phosphatase (1-18:0, 2-16:1), cytoplasm | H2O + 1-phosphatidyl-1D-myo-inositol 4-phosphate (1-18:0, 2-16:1) -> phosphate + 1-phosphatidyl-1D-myo-inositol (1-18:0, 2-16:1) | cytoplasm | 3.1.3.-, 3.1.3.36 | INP52 [A0A1G4MHU3_LACFM] or INP53 [YOR109W] | -
PI 4,5-P2 phosphatase (1-18:1, 2-16:1), cytoplasm | H2O + 1-phosphatidyl-1D-myo-inositol 4,5-bisphosphate (1-18:1, 2-16:1) -> phosphate + 1-phosphatidyl-1D-myo-inositol 4-phosphate (1-18:1, 2-16:1) | cytoplasm | 3.1.3.-, 3.1.3.36 | INP51 [YIL002C] or INP52 [A0A1G4MHU3_LACFM] or INP53 [YOR109W] | -
PI 4-P phosphatase (1-18:1, 2-16:1), cytoplasm | H2O + 1-phosphatidyl-1D-myo-inositol 4-phosphate (1-18:1, 2-16:1) -> phosphate + 1-phosphatidyl-1D-myo-inositol (1-18:1, 2-16:1) | cytoplasm | 3.1.3.-, 3.1.3.36 | INP52 [A0A1G4MHU3_LACFM] or INP53 [YOR109W] | -
PI 4,5-P2 phosphatase (1-16:0, 2-18:1), cytoplasm | H2O + 1-phosphatidyl-1D-myo-inositol 4,5-bisphosphate (1-16:0, 2-18:1) -> phosphate + 1-phosphatidyl-1D-myo-inositol 4-phosphate (1-16:0, 2-18:1) | cytoplasm | 3.1.3.-, 3.1.3.36 | INP51 [YIL002C] or INP52 [A0A1G4MHU3_LACFM] or INP53 [YOR109W] | -
PI 4-P phosphatase (1-16:0, 2-18:1), cytoplasm | H2O + 1-phosphatidyl-1D-myo-inositol 4-phosphate (1-16:0, 2-18:1) -> phosphate + 1-phosphatidyl-1D-myo-inositol (1-16:0, 2-18:1) | cytoplasm | 3.1.3.-, 3.1.3.36 | INP52 [A0A1G4MHU3_LACFM] or INP53 [YOR109W] | -
PI 4,5-P2 phosphatase (1-16:1, 2-18:1), cytoplasm | H2O + 1-phosphatidyl-1D-myo-inositol 4,5-bisphosphate (1-16:1, 2-18:1) -> phosphate + 1-phosphatidyl-1D-myo-inositol 4-phosphate (1-16:1, 2-18:1) | cytoplasm | 3.1.3.-, 3.1.3.36 | INP51 [YIL002C] or INP52 [A0A1G4MHU3_LACFM] or INP53 [YOR109W] | -
PI 4-P phosphatase (1-16:1, 2-18:1), cytoplasm | H2O + 1-phosphatidyl-1D-myo-inositol 4-phosphate (1-16:1, 2-18:1) -> phosphate + 1-phosphatidyl-1D-myo-inositol (1-16:1, 2-18:1) | cytoplasm | 3.1.3.-, 3.1.3.36 | INP52 [A0A1G4MHU3_LACFM] or INP53 [YOR109W] | -
PI 4,5-P2 phosphatase (1-18:0, 2-18:1), cytoplasm | H2O + 1-phosphatidyl-1D-myo-inositol 4,5-bisphosphate (1-18:0, 2-18:1) -> phosphate + 1-phosphatidyl-1D-myo-inositol 4-phosphate (1-18:0, 2-18:1) | cytoplasm | 3.1.3.-, 3.1.3.36 | INP51 [YIL002C] or INP52 [A0A1G4MHU3_LACFM] or INP53 [YOR109W] | -
PI 4-P phosphatase (1-18:0, 2-18:1), cytoplasm | H2O + 1-phosphatidyl-1D-myo-inositol 4-phosphate (1-18:0, 2-18:1) -> phosphate + 1-phosphatidyl-1D-myo-inositol (1-18:0, 2-18:1) | cytoplasm | 3.1.3.-, 3.1.3.36 | INP52 [A0A1G4MHU3_LACFM] or INP53 [YOR109W] | -
PI 4,5-P2 phosphatase (1-18:1, 2-18:1), cytoplasm | H2O + 1-phosphatidyl-1D-myo-inositol 4,5-bisphosphate (1-18:1, 2-18:1) -> phosphate + 1-phosphatidyl-1D-myo-inositol 4-phosphate (1-18:1, 2-18:1) | cytoplasm | 3.1.3.-, 3.1.3.36 | INP51 [YIL002C] or INP52 [A0A1G4MHU3_LACFM] or INP53 [YOR109W] | -
PI 4-P phosphatase (1-18:1, 2-18:1), cytoplasm | H2O + 1-phosphatidyl-1D-myo-inositol 4-phosphate (1-18:1, 2-18:1) -> phosphate + 1-phosphatidyl-1D-myo-inositol (1-18:1, 2-18:1) | cytoplasm | 3.1.3.-, 3.1.3.36 | INP52 [A0A1G4MHU3_LACFM] or INP53 [YOR109W] | -
PI 4,5-P2 phosphatase (1-16:0, 2-16:1), ER membrane | H2O + 1-phosphatidyl-1D-myo-inositol 4,5-bisphosphate (1-16:0, 2-16:1) -> phosphate + 1-phosphatidyl-1D-myo-inositol 4-phosphate (1-16:0, 2-16:1) | endoplasmic reticulum membrane | 3.1.3.36 | INP54 [A0A1G4MCG7_LACFM] | -
PI 4-P phosphatase (1-16:0, 2-16:1), ER membrane | H2O + 1-phosphatidyl-1D-myo-inositol 4-phosphate (1-16:0, 2-16:1) -> phosphate + 1-phosphatidyl-1D-myo-inositol (1-16:0, 2-16:1) | endoplasmic reticulum membrane | 3.1.3.- | SAC1 [A0A1G4M785_LACFM] | -
PI 4,5-P2 phosphatase (1-16:1, 2-16:1), ER membrane | H2O + 1-phosphatidyl-1D-myo-inositol 4,5-bisphosphate (1-16:1, 2-16:1) -> phosphate + 1-phosphatidyl-1D-myo-inositol 4-phosphate (1-16:1, 2-16:1) | endoplasmic reticulum membrane | 3.1.3.36 | INP54 [A0A1G4MCG7_LACFM] | -
PI 4-P phosphatase (1-16:1, 2-16:1), ER membrane | H2O + 1-phosphatidyl-1D-myo-inositol 4-phosphate (1-16:1, 2-16:1) -> phosphate + 1-phosphatidyl-1D-myo-inositol (1-16:1, 2-16:1) | endoplasmic reticulum membrane | 3.1.3.- | SAC1 [A0A1G4M785_LACFM] | -
PI 4,5-P2 phosphatase (1-18:0, 2-16:1), ER membrane | H2O + 1-phosphatidyl-1D-myo-inositol 4,5-bisphosphate (1-18:0, 2-16:1) -> phosphate + 1-phosphatidyl-1D-myo-inositol 4-phosphate (1-18:0, 2-16:1) | endoplasmic reticulum membrane | 3.1.3.36 | INP54 [A0A1G4MCG7_LACFM] | -
PI 4-P phosphatase (1-18:0, 2-16:1), ER membrane | H2O + 1-phosphatidyl-1D-myo-inositol 4-phosphate (1-18:0, 2-16:1) -> phosphate + 1-phosphatidyl-1D-myo-inositol (1-18:0, 2-16:1) | endoplasmic reticulum membrane | 3.1.3.- | SAC1 [A0A1G4M785_LACFM] | -
PI 4,5-P2 phosphatase (1-18:1, 2-16:1), ER membrane | H2O + 1-phosphatidyl-1D-myo-inositol 4,5-bisphosphate (1-18:1, 2-16:1) -> phosphate + 1-phosphatidyl-1D-myo-inositol 4-phosphate (1-18:1, 2-16:1) | endoplasmic reticulum membrane | 3.1.3.36 | INP54 [A0A1G4MCG7_LACFM] | -
PI 4-P phosphatase (1-18:1, 2-16:1), ER membrane | H2O + 1-phosphatidyl-1D-myo-inositol 4-phosphate (1-18:1, 2-16:1) -> phosphate + 1-phosphatidyl-1D-myo-inositol (1-18:1, 2-16:1) | endoplasmic reticulum membrane | 3.1.3.- | SAC1 [A0A1G4M785_LACFM] | -
PI 4,5-P2 phosphatase (1-16:0, 2-18:1), ER membrane | H2O + 1-phosphatidyl-1D-myo-inositol 4,5-bisphosphate (1-16:0, 2-18:1) -> phosphate + 1-phosphatidyl-1D-myo-inositol 4-phosphate (1-16:0, 2-18:1) | endoplasmic reticulum membrane | 3.1.3.36 | INP54 [A0A1G4MCG7_LACFM] | -
PI 4-P phosphatase (1-16:0, 2-18:1), ER membrane | H2O + 1-phosphatidyl-1D-myo-inositol 4-phosphate (1-16:0, 2-18:1) -> phosphate + 1-phosphatidyl-1D-myo-inositol (1-16:0, 2-18:1) | endoplasmic reticulum membrane | 3.1.3.- | SAC1 [A0A1G4M785_LACFM] | -
PI 4,5-P2 phosphatase (1-16:1, 2-18:1), ER membrane | H2O + 1-phosphatidyl-1D-myo-inositol 4,5-bisphosphate (1-16:1, 2-18:1) -> phosphate + 1-phosphatidyl-1D-myo-inositol 4-phosphate (1-16:1, 2-18:1) | endoplasmic reticulum membrane | 3.1.3.36 | INP54 [A0A1G4MCG7_LACFM] | -
PI 4-P phosphatase (1-16:1, 2-18:1), ER membrane | H2O + 1-phosphatidyl-1D-myo-inositol 4-phosphate (1-16:1, 2-18:1) -> phosphate + 1-phosphatidyl-1D-myo-inositol (1-16:1, 2-18:1) | endoplasmic reticulum membrane | 3.1.3.- | SAC1 [A0A1G4M785_LACFM] | -
PI 4,5-P2 phosphatase (1-18:0, 2-18:1), ER membrane | H2O + 1-phosphatidyl-1D-myo-inositol 4,5-bisphosphate (1-18:0, 2-18:1) -> phosphate + 1-phosphatidyl-1D-myo-inositol 4-phosphate (1-18:0, 2-18:1) | endoplasmic reticulum membrane | 3.1.3.36 | INP54 [A0A1G4MCG7_LACFM] | -
PI 4-P phosphatase (1-18:0, 2-18:1), ER membrane | H2O + 1-phosphatidyl-1D-myo-inositol 4-phosphate (1-18:0, 2-18:1) -> phosphate + 1-phosphatidyl-1D-myo-inositol (1-18:0, 2-18:1) | endoplasmic reticulum membrane | 3.1.3.- | SAC1 [A0A1G4M785_LACFM] | -
PI 4,5-P2 phosphatase (1-18:1, 2-18:1), ER membrane | H2O + 1-phosphatidyl-1D-myo-inositol 4,5-bisphosphate (1-18:1, 2-18:1) -> phosphate + 1-phosphatidyl-1D-myo-inositol 4-phosphate (1-18:1, 2-18:1) | endoplasmic reticulum membrane | 3.1.3.36 | INP54 [A0A1G4MCG7_LACFM] | -
PI 4-P phosphatase (1-18:1, 2-18:1), ER membrane | H2O + 1-phosphatidyl-1D-myo-inositol 4-phosphate (1-18:1, 2-18:1) -> phosphate + 1-phosphatidyl-1D-myo-inositol (1-18:1, 2-18:1) | endoplasmic reticulum membrane | 3.1.3.- | SAC1 [A0A1G4M785_LACFM] | -
4PP-IP5 pyrophosphorylation to 4,5-PP2-IP4 (No1) | 4-diphospho-1D-myo-inositol pentakisphosphate + ATP + 2 H+ + 7.8468e-07 prot_A0A1G4MCW2 -> 4,5-bis(diphospho)-1D-myo-inositol tetrakisphosphate + ADP + H2O | cytoplasm | - | KCS1 [A0A1G4MCW2_LACFM] | -
5-diphosphoinositol-1,2,3,4,6-pentakisphosphate synthase (No1) | ATP + H+ + myo-inositol hexakisphosphate + 7.8468e-07 prot_A0A1G4MCW2 -> 5-diphospho-1D-myo-inositol pentakisphosphate + ADP | cytoplasm | - | KCS1 [A0A1G4MCW2_LACFM] | -
6PP-IP5 pyrophosphorylation to 5,6-PP2-IP4 (No1) | 6-diphospho-1D-myo-inositol pentakisphosphate + ATP + 2 H+ + 7.8468e-07 prot_A0A1G4MCW2 -> 5,6-bis(diphospho)-1D-myo-inositol tetrakisphosphate + ADP + H2O | cytoplasm | - | KCS1 [A0A1G4MCW2_LACFM] | -
diphosphoinositol-1,3,4,6-tetrakisphosphate synthase (No1) | ATP + 5 H+ + myo-inositol 1,3,4,5,6-pentakisphosphate + 2 phosphate + 7.8468e-07 prot_A0A1G4MCW2 -> 5,6-bis(diphospho)-1D-myo-inositol tetrakisphosphate + ADP + 2 H2O | cytoplasm | - | KCS1 [A0A1G4MCW2_LACFM] | -
inositol-1,3,4,5,6-pentakisphosphate 2-kinase (No1) | ATP [nucleus] + H+ [nucleus] + myo-inositol 1,3,4,5,6-pentakisphosphate [nucleus] + 0.00037844 prot_A0A1G4MFR7 [cytoplasm] -> ADP [nucleus] + myo-inositol hexakisphosphate [nucleus] | several | - | IPK1 [A0A1G4MFR7_LACFM] | -
myo-inositol 1-phosphatase (No1) | 1D-myo-inositol 1-phosphate + H2O + 0.0005787 prot_A0A1G4M6M0 -> myo-inositol + phosphate | cytoplasm | - | INM1 [A0A1G4M6M0_LACFM] | -
phosphatidylinositol 3-kinase (1-16:0, 2-16:1), vacuolar membrane (No1) | 1-phosphatidyl-1D-myo-inositol (1-16:0, 2-16:1) [vacuolar membrane] + ATP [vacuolar membrane] + 0.00035088 prot_A0A1G4MIP2 [cytoplasm] + 0.00035088 prot_A0A1G4MJR0 [cytoplasm] -> H+ [vacuolar membrane] + ADP [vacuolar membrane] + 1-phosphatidyl-1D-myo-inositol 3-phosphate (1-16:0, 2-16:1) [vacuolar membrane] | several | - | VPS15 [A0A1G4MIP2_LACFM] and VPS34 [A0A1G4MJR0_LACFM] | -
PI 3-P 5-kinase (1-16:0, 2-16:1), vacuolar membrane | ATP + 1-phosphatidyl-1D-myo-inositol 3-phosphate (1-16:0, 2-16:1) -> H+ + ADP + 1-phosphatidyl-1D-myo-inositol 3,5-bisphosphate (1-16:0, 2-16:1) | vacuolar membrane | 2.7.1.150 | FAB1 [A0A1G4MFB1_LACFM] | -
phosphatidylinositol 3-kinase (1-16:1, 2-16:1), vacuolar membrane (No1) | ATP [vacuolar membrane] + 1-phosphatidyl-1D-myo-inositol (1-16:1, 2-16:1) [vacuolar membrane] + 0.00035088 prot_A0A1G4MIP2 [cytoplasm] + 0.00035088 prot_A0A1G4MJR0 [cytoplasm] -> H+ [vacuolar membrane] + ADP [vacuolar membrane] + 1-phosphatidyl-1D-myo-inositol 3-phosphate (1-16:1, 2-16:1) [vacuolar membrane] | several | - | VPS15 [A0A1G4MIP2_LACFM] and VPS34 [A0A1G4MJR0_LACFM] | -
PI 3-P 5-kinase (1-16:1, 2-16:1), vacuolar membrane | ATP + 1-phosphatidyl-1D-myo-inositol 3-phosphate (1-16:1, 2-16:1) -> H+ + ADP + 1-phosphatidyl-1D-myo-inositol 3,5-bisphosphate (1-16:1, 2-16:1) | vacuolar membrane | 2.7.1.150 | FAB1 [A0A1G4MFB1_LACFM] | -
phosphatidylinositol 3-kinase (1-18:0, 2-16:1), vacuolar membrane (No1) | ATP [vacuolar membrane] + 1-phosphatidyl-1D-myo-inositol (1-18:0, 2-16:1) [vacuolar membrane] + 0.00035088 prot_A0A1G4MIP2 [cytoplasm] + 0.00035088 prot_A0A1G4MJR0 [cytoplasm] -> H+ [vacuolar membrane] + ADP [vacuolar membrane] + 1-phosphatidyl-1D-myo-inositol 3-phosphate (1-18:0, 2-16:1) [vacuolar membrane] | several | - | VPS15 [A0A1G4MIP2_LACFM] and VPS34 [A0A1G4MJR0_LACFM] | -
PI 3-P 5-kinase (1-18:0, 2-16:1), vacuolar membrane | ATP + 1-phosphatidyl-1D-myo-inositol 3-phosphate (1-18:0, 2-16:1) -> H+ + ADP + 1-phosphatidyl-1D-myo-inositol 3,5-bisphosphate (1-18:0, 2-16:1) | vacuolar membrane | 2.7.1.150 | FAB1 [A0A1G4MFB1_LACFM] | -
phosphatidylinositol 3-kinase (1-18:1, 2-16:1), vacuolar membrane (No1) | ATP [vacuolar membrane] + 1-phosphatidyl-1D-myo-inositol (1-18:1, 2-16:1) [vacuolar membrane] + 0.00035088 prot_A0A1G4MIP2 [cytoplasm] + 0.00035088 prot_A0A1G4MJR0 [cytoplasm] -> H+ [vacuolar membrane] + ADP [vacuolar membrane] + 1-phosphatidyl-1D-myo-inositol 3-phosphate (1-18:1, 2-16:1) [vacuolar membrane] | several | - | VPS15 [A0A1G4MIP2_LACFM] and VPS34 [A0A1G4MJR0_LACFM] | -
PI 3-P 5-kinase (1-18:1, 2-16:1), vacuolar membrane | ATP + 1-phosphatidyl-1D-myo-inositol 3-phosphate (1-18:1, 2-16:1) -> H+ + ADP + 1-phosphatidyl-1D-myo-inositol 3,5-bisphosphate (1-18:1, 2-16:1) | vacuolar membrane | 2.7.1.150 | FAB1 [A0A1G4MFB1_LACFM] | -
phosphatidylinositol 3-kinase (1-16:0, 2-18:1), vacuolar membrane (No1) | ATP [vacuolar membrane] + 1-phosphatidyl-1D-myo-inositol (1-16:0, 2-18:1) [vacuolar membrane] + 0.00035088 prot_A0A1G4MIP2 [cytoplasm] + 0.00035088 prot_A0A1G4MJR0 [cytoplasm] -> H+ [vacuolar membrane] + ADP [vacuolar membrane] + 1-phosphatidyl-1D-myo-inositol 3-phosphate (1-16:0, 2-18:1) [vacuolar membrane] | several | - | VPS15 [A0A1G4MIP2_LACFM] and VPS34 [A0A1G4MJR0_LACFM] | -
PI 3-P 5-kinase (1-16:0, 2-18:1), vacuolar membrane | ATP + 1-phosphatidyl-1D-myo-inositol 3-phosphate (1-16:0, 2-18:1) -> H+ + ADP + 1-phosphatidyl-1D-myo-inositol 3,5-bisphosphate (1-16:0, 2-18:1) | vacuolar membrane | 2.7.1.150 | FAB1 [A0A1G4MFB1_LACFM] | -
phosphatidylinositol 3-kinase (1-16:1, 2-18:1), vacuolar membrane (No1) | ATP [vacuolar membrane] + 1-phosphatidyl-1D-myo-inositol (1-16:1, 2-18:1) [vacuolar membrane] + 0.00035088 prot_A0A1G4MIP2 [cytoplasm] + 0.00035088 prot_A0A1G4MJR0 [cytoplasm] -> H+ [vacuolar membrane] + ADP [vacuolar membrane] + 1-phosphatidyl-1D-myo-inositol 3-phosphate (1-16:1, 2-18:1) [vacuolar membrane] | several | - | VPS15 [A0A1G4MIP2_LACFM] and VPS34 [A0A1G4MJR0_LACFM] | -
PI 3-P 5-kinase (1-16:1, 2-18:1), vacuolar membrane | ATP + 1-phosphatidyl-1D-myo-inositol 3-phosphate (1-16:1, 2-18:1) -> H+ + ADP + 1-phosphatidyl-1D-myo-inositol 3,5-bisphosphate (1-16:1, 2-18:1) | vacuolar membrane | 2.7.1.150 | FAB1 [A0A1G4MFB1_LACFM] | -
phosphatidylinositol 3-kinase (1-18:0, 2-18:1), vacuolar membrane (No1) | ATP [vacuolar membrane] + 1-phosphatidyl-1D-myo-inositol (1-18:0, 2-18:1) [vacuolar membrane] + 0.00035088 prot_A0A1G4MIP2 [cytoplasm] + 0.00035088 prot_A0A1G4MJR0 [cytoplasm] -> H+ [vacuolar membrane] + ADP [vacuolar membrane] + 1-phosphatidyl-1D-myo-inositol 3-phosphate (1-18:0, 2-18:1) [vacuolar membrane] | several | - | VPS15 [A0A1G4MIP2_LACFM] and VPS34 [A0A1G4MJR0_LACFM] | -
PI 3-P 5-kinase (1-18:0, 2-18:1), vacuolar membrane | ATP + 1-phosphatidyl-1D-myo-inositol 3-phosphate (1-18:0, 2-18:1) -> H+ + ADP + 1-phosphatidyl-1D-myo-inositol 3,5-bisphosphate (1-18:0, 2-18:1) | vacuolar membrane | 2.7.1.150 | FAB1 [A0A1G4MFB1_LACFM] | -
phosphatidylinositol 3-kinase (1-18:1, 2-18:1), vacuolar membrane (No1) | ATP [vacuolar membrane] + 1-phosphatidyl-1D-myo-inositol (1-18:1, 2-18:1) [vacuolar membrane] + 0.00035088 prot_A0A1G4MIP2 [cytoplasm] + 0.00035088 prot_A0A1G4MJR0 [cytoplasm] -> H+ [vacuolar membrane] + ADP [vacuolar membrane] + 1-phosphatidyl-1D-myo-inositol 3-phosphate (1-18:1, 2-18:1) [vacuolar membrane] | several | - | VPS15 [A0A1G4MIP2_LACFM] and VPS34 [A0A1G4MJR0_LACFM] | -
PI 3-P 5-kinase (1-18:1, 2-18:1), vacuolar membrane | ATP + 1-phosphatidyl-1D-myo-inositol 3-phosphate (1-18:1, 2-18:1) -> H+ + ADP + 1-phosphatidyl-1D-myo-inositol 3,5-bisphosphate (1-18:1, 2-18:1) | vacuolar membrane | 2.7.1.150 | FAB1 [A0A1G4MFB1_LACFM] | -
PI 4,5-P2 phospholipase C (1-16:0, 2-16:1), cytoplasm (No1) | H2O + 1-phosphatidyl-1D-myo-inositol 4,5-bisphosphate (1-16:0, 2-16:1) + 3.2023e-07 prot_A0A1G4MC81 -> H+ + diglyceride (1-16:0, 2-16:1) + 1D-myo-inositol 1,4,5-trisphosphate | cytoplasm | - | PLC1 [A0A1G4MC81_LACFM] | -
PI 4,5-P2 phospholipase C (1-16:1, 2-16:1), cytoplasm (No1) | H2O + 1-phosphatidyl-1D-myo-inositol 4,5-bisphosphate (1-16:1, 2-16:1) + 3.2023e-07 prot_A0A1G4MC81 -> H+ + 1D-myo-inositol 1,4,5-trisphosphate + diglyceride (1-16:1, 2-16:1) | cytoplasm | - | PLC1 [A0A1G4MC81_LACFM] | -
PI 4,5-P2 phospholipase C (1-18:0, 2-16:1), cytoplasm (No1) | H2O + 1-phosphatidyl-1D-myo-inositol 4,5-bisphosphate (1-18:0, 2-16:1) + 3.2023e-07 prot_A0A1G4MC81 -> H+ + 1D-myo-inositol 1,4,5-trisphosphate + diglyceride (1-18:0, 2-16:1) | cytoplasm | - | PLC1 [A0A1G4MC81_LACFM] | -
PI 4,5-P2 phospholipase C (1-18:1, 2-16:1), cytoplasm (No1) | H2O + 1-phosphatidyl-1D-myo-inositol 4,5-bisphosphate (1-18:1, 2-16:1) + 3.2023e-07 prot_A0A1G4MC81 -> H+ + 1D-myo-inositol 1,4,5-trisphosphate + diglyceride (1-18:1, 2-16:1) | cytoplasm | - | PLC1 [A0A1G4MC81_LACFM] | -
PI 4,5-P2 phospholipase C (1-16:0, 2-18:1), cytoplasm (No1) | H2O + 1-phosphatidyl-1D-myo-inositol 4,5-bisphosphate (1-16:0, 2-18:1) + 3.2023e-07 prot_A0A1G4MC81 -> H+ + 1D-myo-inositol 1,4,5-trisphosphate + diglyceride (1-16:0, 2-18:1) | cytoplasm | - | PLC1 [A0A1G4MC81_LACFM] | -
PI 4,5-P2 phospholipase C (1-16:1, 2-18:1), cytoplasm (No1) | H2O + 1-phosphatidyl-1D-myo-inositol 4,5-bisphosphate (1-16:1, 2-18:1) + 3.2023e-07 prot_A0A1G4MC81 -> H+ + 1D-myo-inositol 1,4,5-trisphosphate + diglyceride (1-16:1, 2-18:1) | cytoplasm | - | PLC1 [A0A1G4MC81_LACFM] | -
PI 4,5-P2 phospholipase C (1-18:0, 2-18:1), cytoplasm (No1) | H2O + 1-phosphatidyl-1D-myo-inositol 4,5-bisphosphate (1-18:0, 2-18:1) + 3.2023e-07 prot_A0A1G4MC81 -> H+ + 1D-myo-inositol 1,4,5-trisphosphate + diglyceride (1-18:0, 2-18:1) | cytoplasm | - | PLC1 [A0A1G4MC81_LACFM] | -
PI 4,5-P2 phospholipase C (1-18:1, 2-18:1), cytoplasm (No1) | H2O + 1-phosphatidyl-1D-myo-inositol 4,5-bisphosphate (1-18:1, 2-18:1) + 3.2023e-07 prot_A0A1G4MC81 -> H+ + 1D-myo-inositol 1,4,5-trisphosphate + diglyceride (1-18:1, 2-18:1) | cytoplasm | - | PLC1 [A0A1G4MC81_LACFM] | -
CDP-diacylglycerol synthase (1-16:0, 2-16:1), ER membrane (No1) | H+ [endoplasmic reticulum membrane] + phosphatidate (1-16:0, 2-16:1) [endoplasmic reticulum membrane] + CTP [endoplasmic reticulum membrane] + 3.1141e-05 prot_A0A1G4MCN9 [cytoplasm] -> diphosphate [endoplasmic reticulum membrane] + CDP-diacylglycerol (1-16:0, 2-16:1) [endoplasmic reticulum membrane] | several | - | CDS1 [A0A1G4MCN9_LACFM] | -
PI synthase (1-16:0, 2-16:1), ER membrane (No1) | CDP-diacylglycerol (1-16:0, 2-16:1) [endoplasmic reticulum membrane] + myo-inositol [endoplasmic reticulum membrane] + 0.00061275 prot_A0A1G4MBA6 [cytoplasm] -> H+ [endoplasmic reticulum membrane] + CMP [endoplasmic reticulum membrane] + 1-phosphatidyl-1D-myo-inositol (1-16:0, 2-16:1) [endoplasmic reticulum membrane] | several | - | PIS1 [A0A1G4MBA6_LACFM] | -
CDP-diacylglycerol synthase (1-16:0, 2-16:1), ER membrane (reversible) (No1) | diphosphate [endoplasmic reticulum membrane] + CDP-diacylglycerol (1-16:0, 2-16:1) [endoplasmic reticulum membrane] + 3.1141e-05 prot_A0A1G4MCN9 [cytoplasm] -> H+ [endoplasmic reticulum membrane] + phosphatidate (1-16:0, 2-16:1) [endoplasmic reticulum membrane] + CTP [endoplasmic reticulum membrane] | several | - | CDS1 [A0A1G4MCN9_LACFM] | -
CDP-diacylglycerol synthase (1-16:1, 2-16:1), ER membrane (No1) | H+ [endoplasmic reticulum membrane] + phosphatidate (1-16:1, 2-16:1) [endoplasmic reticulum membrane] + CTP [endoplasmic reticulum membrane] + 3.1141e-05 prot_A0A1G4MCN9 [cytoplasm] -> diphosphate [endoplasmic reticulum membrane] + CDP-diacylglycerol (1-16:1, 2-16:1) [endoplasmic reticulum membrane] | several | - | CDS1 [A0A1G4MCN9_LACFM] | -
PI synthase (1-16:1, 2-16:1), ER membrane (No1) | CDP-diacylglycerol (1-16:1, 2-16:1) [endoplasmic reticulum membrane] + myo-inositol [endoplasmic reticulum membrane] + 0.00061275 prot_A0A1G4MBA6 [cytoplasm] -> H+ [endoplasmic reticulum membrane] + CMP [endoplasmic reticulum membrane] + 1-phosphatidyl-1D-myo-inositol (1-16:1, 2-16:1) [endoplasmic reticulum membrane] | several | - | PIS1 [A0A1G4MBA6_LACFM] | -
CDP-diacylglycerol synthase (1-16:1, 2-16:1), ER membrane (reversible) (No1) | diphosphate [endoplasmic reticulum membrane] + CDP-diacylglycerol (1-16:1, 2-16:1) [endoplasmic reticulum membrane] + 3.1141e-05 prot_A0A1G4MCN9 [cytoplasm] -> H+ [endoplasmic reticulum membrane] + phosphatidate (1-16:1, 2-16:1) [endoplasmic reticulum membrane] + CTP [endoplasmic reticulum membrane] | several | - | CDS1 [A0A1G4MCN9_LACFM] | -
CDP-diacylglycerol synthase (1-18:0, 2-16:1), ER membrane (No1) | H+ [endoplasmic reticulum membrane] + phosphatidate (1-18:0, 2-16:1) [endoplasmic reticulum membrane] + CTP [endoplasmic reticulum membrane] + 3.1141e-05 prot_A0A1G4MCN9 [cytoplasm] -> diphosphate [endoplasmic reticulum membrane] + CDP-diacylglycerol (1-18:0, 2-16:1) [endoplasmic reticulum membrane] | several | - | CDS1 [A0A1G4MCN9_LACFM] | -
PI synthase (1-18:0, 2-16:1), ER membrane (No1) | CDP-diacylglycerol (1-18:0, 2-16:1) [endoplasmic reticulum membrane] + myo-inositol [endoplasmic reticulum membrane] + 0.00061275 prot_A0A1G4MBA6 [cytoplasm] -> H+ [endoplasmic reticulum membrane] + CMP [endoplasmic reticulum membrane] + 1-phosphatidyl-1D-myo-inositol (1-18:0, 2-16:1) [endoplasmic reticulum membrane] | several | - | PIS1 [A0A1G4MBA6_LACFM] | -
CDP-diacylglycerol synthase (1-18:0, 2-16:1), ER membrane (reversible) (No1) | diphosphate [endoplasmic reticulum membrane] + CDP-diacylglycerol (1-18:0, 2-16:1) [endoplasmic reticulum membrane] + 3.1141e-05 prot_A0A1G4MCN9 [cytoplasm] -> H+ [endoplasmic reticulum membrane] + phosphatidate (1-18:0, 2-16:1) [endoplasmic reticulum membrane] + CTP [endoplasmic reticulum membrane] | several | - | CDS1 [A0A1G4MCN9_LACFM] | -
CDP-diacylglycerol synthase (1-18:1, 2-16:1), ER membrane (No1) | H+ [endoplasmic reticulum membrane] + phosphatidate (1-18:1, 2-16:1) [endoplasmic reticulum membrane] + CTP [endoplasmic reticulum membrane] + 3.1141e-05 prot_A0A1G4MCN9 [cytoplasm] -> diphosphate [endoplasmic reticulum membrane] + CDP-diacylglycerol (1-18:1, 2-16:1) [endoplasmic reticulum membrane] | several | - | CDS1 [A0A1G4MCN9_LACFM] | -
PI synthase (1-18:1, 2-16:1), ER membrane (No1) | CDP-diacylglycerol (1-18:1, 2-16:1) [endoplasmic reticulum membrane] + myo-inositol [endoplasmic reticulum membrane] + 0.00061275 prot_A0A1G4MBA6 [cytoplasm] -> H+ [endoplasmic reticulum membrane] + CMP [endoplasmic reticulum membrane] + 1-phosphatidyl-1D-myo-inositol (1-18:1, 2-16:1) [endoplasmic reticulum membrane] | several | - | PIS1 [A0A1G4MBA6_LACFM] | -
CDP-diacylglycerol synthase (1-18:1, 2-16:1), ER membrane (reversible) (No1) | diphosphate [endoplasmic reticulum membrane] + CDP-diacylglycerol (1-18:1, 2-16:1) [endoplasmic reticulum membrane] + 3.1141e-05 prot_A0A1G4MCN9 [cytoplasm] -> H+ [endoplasmic reticulum membrane] + phosphatidate (1-18:1, 2-16:1) [endoplasmic reticulum membrane] + CTP [endoplasmic reticulum membrane] | several | - | CDS1 [A0A1G4MCN9_LACFM] | -
CDP-diacylglycerol synthase (1-16:0, 2-18:1), ER membrane (No1) | H+ [endoplasmic reticulum membrane] + phosphatidate (1-16:0, 2-18:1) [endoplasmic reticulum membrane] + CTP [endoplasmic reticulum membrane] + 3.1141e-05 prot_A0A1G4MCN9 [cytoplasm] -> diphosphate [endoplasmic reticulum membrane] + CDP-diacylglycerol (1-16:0, 2-18:1) [endoplasmic reticulum membrane] | several | - | CDS1 [A0A1G4MCN9_LACFM] | -
PI synthase (1-16:0, 2-18:1), ER membrane (No1) | CDP-diacylglycerol (1-16:0, 2-18:1) [endoplasmic reticulum membrane] + myo-inositol [endoplasmic reticulum membrane] + 0.00061275 prot_A0A1G4MBA6 [cytoplasm] -> H+ [endoplasmic reticulum membrane] + CMP [endoplasmic reticulum membrane] + 1-phosphatidyl-1D-myo-inositol (1-16:0, 2-18:1) [endoplasmic reticulum membrane] | several | - | PIS1 [A0A1G4MBA6_LACFM] | -
CDP-diacylglycerol synthase (1-16:0, 2-18:1), ER membrane (reversible) (No1) | diphosphate [endoplasmic reticulum membrane] + CDP-diacylglycerol (1-16:0, 2-18:1) [endoplasmic reticulum membrane] + 3.1141e-05 prot_A0A1G4MCN9 [cytoplasm] -> H+ [endoplasmic reticulum membrane] + phosphatidate (1-16:0, 2-18:1) [endoplasmic reticulum membrane] + CTP [endoplasmic reticulum membrane] | several | - | CDS1 [A0A1G4MCN9_LACFM] | -
CDP-diacylglycerol synthase (1-16:1, 2-18:1), ER membrane (No1) | H+ [endoplasmic reticulum membrane] + phosphatidate (1-16:1, 2-18:1) [endoplasmic reticulum membrane] + CTP [endoplasmic reticulum membrane] + 3.1141e-05 prot_A0A1G4MCN9 [cytoplasm] -> diphosphate [endoplasmic reticulum membrane] + CDP-diacylglycerol (1-16:1, 2-18:1) [endoplasmic reticulum membrane] | several | - | CDS1 [A0A1G4MCN9_LACFM] | -
PI synthase (1-16:1, 2-18:1), ER membrane (No1) | CDP-diacylglycerol (1-16:1, 2-18:1) [endoplasmic reticulum membrane] + myo-inositol [endoplasmic reticulum membrane] + 0.00061275 prot_A0A1G4MBA6 [cytoplasm] -> H+ [endoplasmic reticulum membrane] + CMP [endoplasmic reticulum membrane] + 1-phosphatidyl-1D-myo-inositol (1-16:1, 2-18:1) [endoplasmic reticulum membrane] | several | - | PIS1 [A0A1G4MBA6_LACFM] | -
CDP-diacylglycerol synthase (1-16:1, 2-18:1), ER membrane (reversible) (No1) | diphosphate [endoplasmic reticulum membrane] + CDP-diacylglycerol (1-16:1, 2-18:1) [endoplasmic reticulum membrane] + 3.1141e-05 prot_A0A1G4MCN9 [cytoplasm] -> H+ [endoplasmic reticulum membrane] + phosphatidate (1-16:1, 2-18:1) [endoplasmic reticulum membrane] + CTP [endoplasmic reticulum membrane] | several | - | CDS1 [A0A1G4MCN9_LACFM] | -
CDP-diacylglycerol synthase (1-18:0, 2-18:1), ER membrane (No1) | H+ [endoplasmic reticulum membrane] + phosphatidate (1-18:0, 2-18:1) [endoplasmic reticulum membrane] + CTP [endoplasmic reticulum membrane] + 3.1141e-05 prot_A0A1G4MCN9 [cytoplasm] -> diphosphate [endoplasmic reticulum membrane] + CDP-diacylglycerol (1-18:0, 2-18:1) [endoplasmic reticulum membrane] | several | - | CDS1 [A0A1G4MCN9_LACFM] | -
PI synthase (1-18:0, 2-18:1), ER membrane (No1) | CDP-diacylglycerol (1-18:0, 2-18:1) [endoplasmic reticulum membrane] + myo-inositol [endoplasmic reticulum membrane] + 0.00061275 prot_A0A1G4MBA6 [cytoplasm] -> H+ [endoplasmic reticulum membrane] + CMP [endoplasmic reticulum membrane] + 1-phosphatidyl-1D-myo-inositol (1-18:0, 2-18:1) [endoplasmic reticulum membrane] | several | - | PIS1 [A0A1G4MBA6_LACFM] | -
CDP-diacylglycerol synthase (1-18:0, 2-18:1), ER membrane (reversible) (No1) | diphosphate [endoplasmic reticulum membrane] + CDP-diacylglycerol (1-18:0, 2-18:1) [endoplasmic reticulum membrane] + 3.1141e-05 prot_A0A1G4MCN9 [cytoplasm] -> H+ [endoplasmic reticulum membrane] + phosphatidate (1-18:0, 2-18:1) [endoplasmic reticulum membrane] + CTP [endoplasmic reticulum membrane] | several | - | CDS1 [A0A1G4MCN9_LACFM] | -
CDP-diacylglycerol synthase (1-18:1, 2-18:1), ER membrane (No1) | H+ [endoplasmic reticulum membrane] + phosphatidate (1-18:1, 2-18:1) [endoplasmic reticulum membrane] + CTP [endoplasmic reticulum membrane] + 3.1141e-05 prot_A0A1G4MCN9 [cytoplasm] -> diphosphate [endoplasmic reticulum membrane] + CDP-diacylglycerol (1-18:1, 2-18:1) [endoplasmic reticulum membrane] | several | - | CDS1 [A0A1G4MCN9_LACFM] | -
PI synthase (1-18:1, 2-18:1), ER membrane (No1) | CDP-diacylglycerol (1-18:1, 2-18:1) [endoplasmic reticulum membrane] + myo-inositol [endoplasmic reticulum membrane] + 0.00061275 prot_A0A1G4MBA6 [cytoplasm] -> H+ [endoplasmic reticulum membrane] + CMP [endoplasmic reticulum membrane] + 1-phosphatidyl-1D-myo-inositol (1-18:1, 2-18:1) [endoplasmic reticulum membrane] | several | - | PIS1 [A0A1G4MBA6_LACFM] | -
CDP-diacylglycerol synthase (1-18:1, 2-18:1), ER membrane (reversible) (No1) | diphosphate [endoplasmic reticulum membrane] + CDP-diacylglycerol (1-18:1, 2-18:1) [endoplasmic reticulum membrane] + 3.1141e-05 prot_A0A1G4MCN9 [cytoplasm] -> H+ [endoplasmic reticulum membrane] + phosphatidate (1-18:1, 2-18:1) [endoplasmic reticulum membrane] + CTP [endoplasmic reticulum membrane] | several | - | CDS1 [A0A1G4MCN9_LACFM] | -
CDP-diacylglycerol synthase (1-16:0, 2-16:1), mitochondrial membrane (No1) | phosphatidate (1-16:0, 2-16:1) [mitochondrial membrane] + CTP [mitochondrial membrane] + H+ [mitochondrial membrane] + 3.1141e-05 prot_A0A1G4MCN9 [cytoplasm] -> diphosphate [mitochondrial membrane] + CDP-diacylglycerol (1-16:0, 2-16:1) [mitochondrial membrane] | several | - | CDS1 [A0A1G4MCN9_LACFM] | -
CDP-diacylglycerol synthase (1-16:0, 2-16:1), mitochondrial membrane (reversible) (No1) | diphosphate [mitochondrial membrane] + CDP-diacylglycerol (1-16:0, 2-16:1) [mitochondrial membrane] + 3.1141e-05 prot_A0A1G4MCN9 [cytoplasm] -> phosphatidate (1-16:0, 2-16:1) [mitochondrial membrane] + CTP [mitochondrial membrane] + H+ [mitochondrial membrane] | several | - | CDS1 [A0A1G4MCN9_LACFM] | -
CDP-diacylglycerol synthase (1-16:1, 2-16:1), mitochondrial membrane (No1) | CTP [mitochondrial membrane] + H+ [mitochondrial membrane] + phosphatidate (1-16:1, 2-16:1) [mitochondrial membrane] + 3.1141e-05 prot_A0A1G4MCN9 [cytoplasm] -> diphosphate [mitochondrial membrane] + CDP-diacylglycerol (1-16:1, 2-16:1) [mitochondrial membrane] | several | - | CDS1 [A0A1G4MCN9_LACFM] | -
CDP-diacylglycerol synthase (1-16:1, 2-16:1), mitochondrial membrane (reversible) (No1) | diphosphate [mitochondrial membrane] + CDP-diacylglycerol (1-16:1, 2-16:1) [mitochondrial membrane] + 3.1141e-05 prot_A0A1G4MCN9 [cytoplasm] -> CTP [mitochondrial membrane] + H+ [mitochondrial membrane] + phosphatidate (1-16:1, 2-16:1) [mitochondrial membrane] | several | - | CDS1 [A0A1G4MCN9_LACFM] | -
CDP-diacylglycerol synthase (1-18:0, 2-16:1), mitochondrial membrane (No1) | CTP [mitochondrial membrane] + H+ [mitochondrial membrane] + phosphatidate (1-18:0, 2-16:1) [mitochondrial membrane] + 3.1141e-05 prot_A0A1G4MCN9 [cytoplasm] -> diphosphate [mitochondrial membrane] + CDP-diacylglycerol (1-18:0, 2-16:1) [mitochondrial membrane] | several | - | CDS1 [A0A1G4MCN9_LACFM] | -
CDP-diacylglycerol synthase (1-18:0, 2-16:1), mitochondrial membrane (reversible) (No1) | diphosphate [mitochondrial membrane] + CDP-diacylglycerol (1-18:0, 2-16:1) [mitochondrial membrane] + 3.1141e-05 prot_A0A1G4MCN9 [cytoplasm] -> CTP [mitochondrial membrane] + H+ [mitochondrial membrane] + phosphatidate (1-18:0, 2-16:1) [mitochondrial membrane] | several | - | CDS1 [A0A1G4MCN9_LACFM] | -
CDP-diacylglycerol synthase (1-18:1, 2-16:1), mitochondrial membrane (No1) | CTP [mitochondrial membrane] + H+ [mitochondrial membrane] + phosphatidate (1-18:1, 2-16:1) [mitochondrial membrane] + 3.1141e-05 prot_A0A1G4MCN9 [cytoplasm] -> diphosphate [mitochondrial membrane] + CDP-diacylglycerol (1-18:1, 2-16:1) [mitochondrial membrane] | several | - | CDS1 [A0A1G4MCN9_LACFM] | -
CDP-diacylglycerol synthase (1-18:1, 2-16:1), mitochondrial membrane (reversible) (No1) | diphosphate [mitochondrial membrane] + CDP-diacylglycerol (1-18:1, 2-16:1) [mitochondrial membrane] + 3.1141e-05 prot_A0A1G4MCN9 [cytoplasm] -> CTP [mitochondrial membrane] + H+ [mitochondrial membrane] + phosphatidate (1-18:1, 2-16:1) [mitochondrial membrane] | several | - | CDS1 [A0A1G4MCN9_LACFM] | -
CDP-diacylglycerol synthase (1-16:0, 2-18:1), mitochondrial membrane (No1) | CTP [mitochondrial membrane] + H+ [mitochondrial membrane] + phosphatidate (1-16:0, 2-18:1) [mitochondrial membrane] + 3.1141e-05 prot_A0A1G4MCN9 [cytoplasm] -> diphosphate [mitochondrial membrane] + CDP-diacylglycerol (1-16:0, 2-18:1) [mitochondrial membrane] | several | - | CDS1 [A0A1G4MCN9_LACFM] | -
CDP-diacylglycerol synthase (1-16:0, 2-18:1), mitochondrial membrane (reversible) (No1) | diphosphate [mitochondrial membrane] + CDP-diacylglycerol (1-16:0, 2-18:1) [mitochondrial membrane] + 3.1141e-05 prot_A0A1G4MCN9 [cytoplasm] -> CTP [mitochondrial membrane] + H+ [mitochondrial membrane] + phosphatidate (1-16:0, 2-18:1) [mitochondrial membrane] | several | - | CDS1 [A0A1G4MCN9_LACFM] | -
CDP-diacylglycerol synthase (1-16:1, 2-18:1), mitochondrial membrane (No1) | CTP [mitochondrial membrane] + H+ [mitochondrial membrane] + phosphatidate (1-16:1, 2-18:1) [mitochondrial membrane] + 3.1141e-05 prot_A0A1G4MCN9 [cytoplasm] -> diphosphate [mitochondrial membrane] + CDP-diacylglycerol (1-16:1, 2-18:1) [mitochondrial membrane] | several | - | CDS1 [A0A1G4MCN9_LACFM] | -
CDP-diacylglycerol synthase (1-16:1, 2-18:1), mitochondrial membrane (reversible) (No1) | diphosphate [mitochondrial membrane] + CDP-diacylglycerol (1-16:1, 2-18:1) [mitochondrial membrane] + 3.1141e-05 prot_A0A1G4MCN9 [cytoplasm] -> CTP [mitochondrial membrane] + H+ [mitochondrial membrane] + phosphatidate (1-16:1, 2-18:1) [mitochondrial membrane] | several | - | CDS1 [A0A1G4MCN9_LACFM] | -

Subsystem: Phosphatidylinositol signaling system